Glutathione biosynthesis in Pseudothauera nasutitermitis

Class: Sulfur metabolism. Proteins placed by automatic annotation (unreviewed entries).

Sub-pathway: glutathione from L-cysteine and L-glutamate
Step 2 of 2: glutathione synthase (EC 6.3.2.3). Genes: gshB (E6C76_21520, A0A4S4ANH7)
  gamma-L-glutamyl-L-cysteine + glycine + ATP = glutathione + ADP + phosphate + H(+) [RHEA:13557]
